A KEGG organism pathway
Organism: Harpegnathos saltator (Jerdon's jumping ant) (Eukaryotes > Animals > Insects > Hymenoptera)
Projected from a reference pathway through KEGG orthologs, so not all of it need apply to this organism.

[Interactions and regulation (reference wiring, genes placed by orthology)]
- 105183241 [CALM] group (105183241 [CALM], 105189634 [CALM], 105183502 [CALM], 105184538 [CALM]) binds ninaC/105187687 [MYO3].
- ninaC/105187687 [MYO3] binds 105183366 [ACTB_G1].
- Arr2 binds ninaC/105187687 [MYO3].
- Galphaq/Gbeta76C/Ggamma30A activates Plc21C/105182692 [PLCB]/105189361 [PLCB].
- Plc21C/105182692 [PLCB]/105189361 [PLCB] activates Diacylglycerol and D-myo-Inositol 1,4,5-trisphosphate.
- Diacylglycerol activates Pkc53E.
- Pkc53E activates Trpgamma/trp/105183332 [TRPC4] by phosphorylation.
- D-myo-Inositol 1,4,5-trisphosphate activates 105190557 [ITPR1].
- CaMKII inhibits Arr2 by phosphorylation.
- Arachidonate activates Trpgamma/trp/105183332 [TRPC4].
- Calcium cation activates Pkc53E.
- Calcium cation binds 105183241 [CALM] group.
- Arr2 changes state to Arr2.
- Calcium cation acts indirectly on Trpgamma/trp/105183332 [TRPC4].

[Genes]
- Galphaq (105185490): guanine nucleotide-binding protein G(q) subunit alpha isoform X2 [K04634]
- Gbeta76C (105189645): guanine nucleotide-binding protein subunit beta-2 [K07972]
- Ggamma30A (105183229): guanine nucleotide-binding protein subunit gamma-e [K04547]
- 105182692: 1-phosphatidylinositol 4,5-bisphosphate phosphodiesterase [K05858; EC 3.1.4.11]
- 105189361: 1-phosphatidylinositol 4,5-bisphosphate phosphodiesterase isoform X1 [K05858; EC 3.1.4.11]
- Plc21C (105184531): 1-phosphatidylinositol 4,5-bisphosphate phosphodiesterase classes I and II isoform X1 [K05858; EC 3.1.4.11]
- Trpgamma (105182632): transient receptor potential-gamma protein isoform X1 [K04967]
- trp (105185238): transient receptor potential protein [K04967]
- 105183332: short transient receptor potential channel 4 [K04967]
- trpl (105186959): transient-receptor-potential-like protein [K13803]
- Pkc53E (105188500): protein kinase C, brain isozyme isoform X1 [K02677; EC 2.7.11.13]
- 105183241: calmodulin isoform X1 [K02183]
- 105189634: calmodulin-beta isoform X1 [K02183]
- 105183502: calmodulin isoform X3 [K02183]
- 105184538: calmodulin-like protein 4 [K02183]
- 105187687: myosin-IIIb isoform X1 [K08834; EC 2.7.11.1]
- ninaC (105189317): neither inactivation nor afterpotential protein C isoform X1 [K08834; EC 2.7.11.1]
- 105183366: actin-5C [K05692]
- Arr2 (105180659): arrestin homolog [K13805]
- 105190557: inositol 1,4,5-trisphosphate receptor isoform X6 [K04958]
- Gprk1 (105181552): G protein-coupled receptor kinase 1 [K00910; EC 2.7.11.15]
- CaMKII (105185279): calcium/calmodulin-dependent protein kinase type II alpha chain isoform X6 [K04515; EC 2.7.11.17]
- 105188340: sn1-specific diacylglycerol lipase beta [K13806; EC 3.1.1.116]
- inaE (105191352): sn1-specific diacylglycerol lipase alpha isoform X4 [K13806; EC 3.1.1.116]

Name of this pathway: Phototransduction - fly - Harpegnathos saltator (Jerdon's jumping ant)
KEGG pathway hst04745
Class: Organismal Systems > Sensory system
